# Cellular respiration > oxidative phosphorylation > cytochrome c > CCM cytochrome c maturation system (system I) > apocytochrome-heme assembly complex > component CcmH

Organism: Spirodela polyrhiza
Source: MapMan bin assignment (PLAZA 5.0)

Genes assigned to this bin (1):
- Spipo8G0042100

Identifier: 2.4.4.2.3.3
Parent bin: Cellular respiration > oxidative phosphorylation > cytochrome c > CCM cytochrome c maturation system (system I) > apocytochrome-heme assembly complex
